Fatty acid beta-oxidation in Polynucleobacter tropicus

Class: Lipid metabolism. Proteins placed by automatic annotation (unreviewed entries).

Member: 3-hydroxyacyl-CoA dehydrogenase (EC 1.1.1.35). Genes: DCO17_06795 (A0A6M9Q5T8)
  a (3S)-3-hydroxyacyl-CoA + NAD(+) = a 3-oxoacyl-CoA + NADH + H(+) [RHEA:22432]
